3-deoxy-D-manno-octulosonate biosynthesis in Paraburkholderia ribeironis

Class: Carbohydrate biosynthesis. Proteins placed by automatic annotation (unreviewed entries).

Sub-pathway: 3-deoxy-D-manno-octulosonate from D-ribulose 5-phosphate
Step 2 of 3: 3-deoxy-8-phosphooctulonate synthase (EC 2.5.1.55). Genes: kdsA (BN2475_120244, A0A1N7RRU5)
  D-arabinose 5-phosphate + phosphoenolpyruvate + H2O = 3-deoxy-alpha-D-manno-2-octulosonate-8-phosphate + phosphate [RHEA:14053]
